Fatty acid elongation in Enterobacter huaxiensis
Subsystem of 2494702.15 (emmamglass/ProbioticsAndWomensHealth), a genome-scale metabolic model of Enterobacter huaxiensis. It holds 25 reactions and 9 genes.
The model file names no subsystems; reactions are grouped by the subsystem or pathway that their identifiers have in BiGG, VMH, KEGG or MetaCyc, so a group may be only a fragment of its pathway.
Gene identifiers with a prefix, such as pset:THL1_3536, appear to be sequence matches in KEGG and can belong to other species.

1. Enoyl-Coa Hydratase (C10:0) (rxn34730_c), EC 4.2.1.17, 4.2.1.74
   (S)-Hydroxydecanoyl-CoA ⇌ H2O + (2E)-Decenoyl-CoA  (cytosol)
   Genes: pset:THL1_3536 or elg:BH714_12100 or lni:CWR52_01825 or dex:HWD60_13890 or eclz:LI64_20915

2. Trans-Dec-2-Enoyl-Coa Reductase (rxn32093_c), EC 1.3.1.38, 1.3.1.8
   NADPH + H+ + (2E)-Decenoyl-CoA ⇌ NADP + Decanoyl-CoA  (cytosol)
   Genes: luo:HHL09_11985

3. 3-ketoacyl-CoA thiolase (rxn19982_c), EC 2.3.1.16
   CoA + 3-Oxododecanoyl-CoA ⇌ Acetyl-CoA + Decanoyl-CoA  (cytosol)
   Genes: echg:FY206_23410 or echg:FY206_17415

4. Acetyl-Coa C-Acyltransferase, Putative / 3-Ketoacyl-Coa Thiolase, Putative (rxn19980_c), EC 2.3.1.16, 2.3.1.9
   Acetyl-CoA + Butyryl-CoA ⇌ CoA + 3-Oxohexanoyl-CoA  (cytosol)
   Genes: echg:FY206_23410 or elg:BH714_21480 or echg:FY206_17415

5. 3-Hydroxyacyl-Coa Dehydrogenase (C6:0) (rxn34734_c), EC 1.1.1.211, 1.1.1.35
   3-Oxohexanoyl-CoA + NADH + H+ ⇌ NAD + (S)-Hydroxyhexanoyl-CoA  (cytosol)
   Genes: elg:BH714_12100 or eclz:LI64_20915

6. Enoyl-Coa Hydratase (C6:0) (rxn34728_c), EC 4.2.1.-, 4.2.1.17, 4.2.1.74
   (S)-Hydroxyhexanoyl-CoA ⇌ H2O + (2E)-Hexenoyl-CoA  (cytosol)
   Genes: elg:BH714_12100 or lni:CWR52_01825 or dex:HWD60_13890 or eclz:LI64_20915

7. Trans-Hex-2-Enoyl-Coa Reductase (rxn32210_c), EC 1.3.1.38, 1.3.1.8
   NADPH + H+ + (2E)-Hexenoyl-CoA ⇌ NADP + Hexanoyl-CoA  (cytosol)
   Genes: luo:HHL09_11985

8. Acetyl-Coa C-Acyltransferase, Putative / 3-Ketoacyl-Coa Thiolase, Putative (rxn19989_c), EC 2.3.1.16
   Acetyl-CoA + Hexanoyl-CoA ⇌ CoA + 3-Oxooctanoyl-CoA  (cytosol)
   Genes: echg:FY206_23410 or echg:FY206_17415

9. 3-Hydroxyacyl-Coa Dehydrogenase (C8:0) (rxn34735_c), EC 1.1.1.211, 1.1.1.35
   3-Oxooctanoyl-CoA + NADH + H+ ⇌ NAD + (S)-Hydroxyoctanoyl-CoA  (cytosol)
   Genes: elg:BH714_12100 or eclz:LI64_20915

10. Enoyl-Coa Hydratase (C8:0) (rxn34729_c), EC 4.2.1.17, 4.2.1.74
   (S)-Hydroxyoctanoyl-CoA ⇌ H2O + (2E)-Octenoyl-CoA  (cytosol)
   Genes: pset:THL1_3536 or elg:BH714_12100 or lni:CWR52_01825 or dex:HWD60_13890 or eclz:LI64_20915

11. Trans-Oct-2-Enoyl-Coa Reductase (rxn33327_c), EC 1.3.1.38, 1.3.1.8
   NADPH + H+ + (2E)-Octenoyl-CoA ⇌ NADP + Octanoyl-CoA  (cytosol)
   Genes: luo:HHL09_11985

12. 3-ketoacyl-CoA thiolase (rxn19988_c), EC 2.3.1.16
   3-Oxodecanoyl-CoA + CoA ⇌ Acetyl-CoA + Octanoyl-CoA  (cytosol)
   Genes: echg:FY206_23410 or echg:FY206_17415

13. 3-ketoacyl-CoA thiolase (rxn19979_c), EC 2.3.1.155, 2.3.1.16
   CoA + 3-Oxopalmitoyl-CoA ⇌ Acetyl-CoA + Myristoyl-CoA  (cytosol)
   Genes: echg:FY206_23410 or echg:FY206_17415

14. 3-ketoacyl-CoA thiolase (rxn19986_c), EC 2.3.1.16
   CoA + 3-Oxotetradecanoyl-CoA ⇌ Acetyl-CoA + Lauroyl-CoA  (cytosol)
   Genes: echg:FY206_23410 or echg:FY206_17415

15. NADPH-dependent trans-2-enoyl-CoA reductase (rxn38811_c), EC 1.3.1.38, 1.3.1.8
   NADP + Lauroyl-CoA ⇌ NADPH + H+ + (2E)-Dodecenoyl-CoA  (cytosol)
   Genes: luo:HHL09_11985

16. Enoyl-Coa Hydratase (C12:0) (rxn34731_c), EC 4.2.1.17, 4.2.1.74
   (S)-3-Hydroxydodecanoyl-CoA ⇌ H2O + (2E)-Dodecenoyl-CoA  (cytosol)
   Genes: pset:THL1_3536 or elg:BH714_12100 or lni:CWR52_01825 or dex:HWD60_13890 or eclz:LI64_20915

17. Trans-Tetradec-2-Enoyl-Coa Reductase (rxn32850_c), EC 1.3.1.38, 1.3.1.8
   NADPH + H+ + (2E)-Tetradecenoyl-CoA ⇌ NADP + Myristoyl-CoA  (cytosol)
   Genes: luo:HHL09_11985

18. 3-Hydroxyacyl-Coa Dehydrogenase (C12:0) (rxn34737_c), EC 1.1.1.211, 1.1.1.35
   3-Oxododecanoyl-CoA + NADH + H+ ⇌ NAD + (S)-3-Hydroxydodecanoyl-CoA  (cytosol)
   Genes: elg:BH714_12100 or eclz:LI64_20915

19. 3-Hydroxyacyl-Coa Dehydrogenase (C14:0) (rxn34738_c), EC 1.1.1.211, 1.1.1.35
   3-Oxotetradecanoyl-CoA + NADH + H+ ⇌ NAD + (S)-3-Hydroxytetradecanoyl-CoA  (cytosol)
   Genes: elg:BH714_12100 or eclz:LI64_20915

20. Enoyl-Coa Hydratase (C14:0) (rxn34732_c), EC 4.2.1.17, 4.2.1.74
   (S)-3-Hydroxytetradecanoyl-CoA ⇌ H2O + (2E)-Tetradecenoyl-CoA  (cytosol)
   Genes: pset:THL1_3536 or elg:BH714_12100 or lni:CWR52_01825 or dex:HWD60_13890 or eclz:LI64_20915

21. 3-Hydroxyacyl-Coa Dehydrogenase (C16:0) (rxn34739_c), EC 1.1.1.211, 1.1.1.35
   3-Oxopalmitoyl-CoA + NADH + H+ ⇌ NAD + (S)-3-Hydroxyhexadecanoyl-CoA  (cytosol)
   Genes: elg:BH714_12100 or eclz:LI64_20915

22. Enoyl-Coa Hydratase (C16:0) (rxn34733_c), EC 4.2.1.17, 4.2.1.74
   (S)-3-Hydroxyhexadecanoyl-CoA ⇌ H2O + (2E)-Hexadecenoyl-CoA  (cytosol)
   Genes: pset:THL1_3536 or elg:BH714_12100 or lni:CWR52_01825 or dex:HWD60_13890 or eclz:LI64_20915

23. Hexadecanoyl-Coa:Nadp+ Trans-2-Oxidoreductase; (rxn33082_c), EC 1.3.1.38, 1.3.1.8
   NADPH + H+ + (2E)-Hexadecenoyl-CoA ⇌ NADP + Palmitoyl-CoA  (cytosol)
   Genes: luo:HHL09_11985

24. (3S)-3-Hydroxyacyl-CoA hydro-lyase (rxn06216_c), EC 4.2.1.-, 4.2.1.134, 4.2.1.17
   (S)-3-Hydroxyacyl-CoA ⇌ trans-2-Enoyl-CoA + H2O  (cytosol)
   Genes: dex:HWD60_13890

25. (S)-Hydroxydecanoyl-CoA:NAD+ oxidoreductase (rxn03244_c), EC 1.1.1.211, 1.1.1.35
   (S)-Hydroxydecanoyl-CoA + NAD ⇌ NADH + H+ + 3-Oxodecanoyl-CoA  (cytosol)

Genes: pset:THL1_3536, elg:BH714_12100, lni:CWR52_01825, dex:HWD60_13890, eclz:LI64_20915, echg:FY206_23410, echg:FY206_17415, elg:BH714_21480, luo:HHL09_11985